Ascorbate and aldarate metabolism - Corynebacterium minutissimum
KEGG pathway cmin00053
Organism: Corynebacterium minutissimum (Prokaryotes > Bacteria > Actinomycetota > Corynebacterium)
Derived from the reference map by orthology, which does not show that the pathway is active here.
Class: Metabolism > Carbohydrate metabolism

[Reactions]
- UDP-glucose => UDP-glucuronate. UDP-glucose + H2O + 2 NAD+ <=> UDP-glucuronate + 2 NADH + 2 H+ (R00286, EC 1.1.1.22). Catalysed by UDPglucose 6-dehydrogenase: udgA (NCTC10288_00228).
- Ascorbate => L-Ascorbate 6-phosphate. Protein N(pi)-phospho-L-histidine + Ascorbate <=> Protein histidine + L-Ascorbate 6-phosphate (R07671, EC 2.7.1.194). Catalysed by ascorbate PTS system EIIA or EIIAB component: ulaC (NCTC10288_01931); ascorbate PTS system EIIC component: ulaA (NCTC10288_01930).
